Propanoate metabolism in Flavobacterium frigidarium
Subsystem of Flavobacterium_frigidarium_A8_bc54_testmultiplegenomes (TheMEMOLab/SalmonMicrobialGenomeAtlas_SMGA), a genome-scale metabolic model of Flavobacterium frigidarium. It holds 8 reactions and 15 genes.

1. Acetoacetyl Coenzyme A:Acetate Coa-Transferase, EC 6.2.1.16
   Acetoacetate + ATP + CoA => Acetoacetyl-CoA + AMP + Diphosphate  (cytosol)
   Genes: Flavobacterium_frigidarium_A8_bc54__testmultiplegenomes.RAST.CDS.2299 or Flavobacterium_frigidarium_A8_bc54__testmultiplegenomes.RAST.CDS.2298

2. Acetate Coenzyme A Ligase (ADP-Forming), EC 6.2.1.13
   ATP + CoA + Propionate => ADP + phosphate + Propanoyl-CoA  (cytosol)
   Genes: Flavobacterium_frigidarium_A8_bc54__testmultiplegenomes.RAST.CDS.1453

3. Acylyl-CoA reductase
   H+ + NADPH + acryloyl-CoA(4-) <=> NADP+ + Propanoyl-CoA  (cytosol)
   Genes: Flavobacterium_frigidarium_A8_bc54__testmultiplegenomes.RAST.CDS.3096

4. Propionyl-CoA carboxylase, EC 6.4.1.3
   ATP + Bicarbonate + Propanoyl-CoA => ADP + H+ + (S)-methylmalonyl-CoA(5-) + phosphate  (cytosol)
   Genes: Flavobacterium_frigidarium_A8_bc54__testmultiplegenomes.RAST.CDS.2208 or (Flavobacterium_frigidarium_A8_bc54__testmultiplegenomes.RAST.CDS.2207 or Flavobacterium_frigidarium_A8_bc54__testmultiplegenomes.RAST.CDS.2209)

5. methylmalonyl-CoA epimerase, EC 5.1.99.1
   (R)-methylmalonyl-CoA(5-) <=> (S)-methylmalonyl-CoA(5-)  (cytosol)
   Genes: Flavobacterium_frigidarium_A8_bc54__testmultiplegenomes.RAST.CDS.640

6. Phosphate acetyltransferase, EC 2.3.1.222, 2.3.1.8
   phosphate + Propanoyl-CoA => CoA + Propanoyl phosphate  (cytosol)
   Genes: Flavobacterium_frigidarium_A8_bc54__testmultiplegenomes.RAST.CDS.3918

7. Acetyl Coenzyme A Synthase (Propionate), EC 6.2.1.17
   ATP + CoA + Propionate => AMP + Propanoyl-CoA + Diphosphate  (cytosol)
   Genes: Flavobacterium_frigidarium_A8_bc54__testmultiplegenomes.RAST.CDS.1453

8. Methylmalonyl-CoA mutase
   Succinyl-CoA <=> (R)-methylmalonyl-CoA(5-)  (cytosol)
   Genes: (Flavobacterium_frigidarium_A8_bc54__testmultiplegenomes.RAST.CDS.4549 or Flavobacterium_frigidarium_A8_bc54__testmultiplegenomes.RAST.CDS.4550) or (Flavobacterium_frigidarium_A8_bc54__testmultiplegenomes.RAST.CDS.2140 or Flavobacterium_frigidarium_A8_bc54__testmultiplegenomes.RAST.CDS.2139 or Flavobacterium_frigidarium_A8_bc54__testmultiplegenomes.RAST.CDS.2141) or Flavobacterium_frigidarium_A8_bc54__testmultiplegenomes.RAST.CDS.4551